EMBL GEMs Roseomonas stagni DSM 19981: Aromatic Acid Breakdown
Organism: Roseomonas stagni DSM 19981
3 reactions and 3 genes.
The model file names no subsystems; reactions are grouped by the subsystem or pathway that their identifiers have in BiGG, VMH, KEGG or MetaCyc, so a group may be only a fragment of its pathway.

reaction | equation | compartment | EC | gene rule | PMID
HPA permease | H+ [periplasm] + 3 Hydroxyphenylacetic acid [periplasm] → H+ [cytosol] + 3 Hydroxyphenylacetic acid [cytosol] | several | - | WP_092960509.1 | -
HPA monooxygenase | H+ + Nicotinamide adenine dinucleotide - reduced + O2 + 3 Hydroxyphenylacetic acid → H2O + Nicotinamide adenine dinucleotide + 3-4-Dihydroxyphenylacetate | cytosol | 1.14.14.9 | - | -
Phenylacetic acid transport via outer membrane porin | Phenylacetic acid [extracellular space] ⇌ Phenylacetic acid [periplasm] | several | - | WP_092960189.1 or WP_092961969.1 | -

Genes: WP_092960509.1, WP_092960189.1, WP_092961969.1